# Elizabethkingia anophelis 354-72

Carbohydrate-active enzymes of this genome, by CAZy family (locus or protein name [GenBank protein]).
Taxonomy ID: 1117645
Lineage: cellular organisms; Bacteria; Pseudomonadati; FCB group; Bacteroidota/Chlorobiota group; Bacteroidota; Flavobacteriia; Flavobacteriales; Weeksellaceae; Elizabethkingia
Glycoside Hydrolases (GH) in 65 proteins; GlycosylTransferases (GT) in 41 proteins; Polysaccharide Lyases (PL) in 3 proteins; Carbohydrate Esterases (CE) in 3 proteins; Carbohydrate-Binding Modules (CBM) in 10 proteins

GH1
  J2O01_03220 [UTG19646.1]
GH2
  J2O01_06835 [UTG20309.1]
  J2O01_14805 [UTG20903.1]
  J2O01_07485 [UTG20858.1]
  J2O01_02135 [UTG19440.1]
GH3
  J2O01_14375 [UTG18122.1]
  J2O01_05820 (BglX) [UTG20124.1]
  J2O01_05120 [UTG20002.1]
  J2O01_06490 [UTG20245.1]
  J2O01_03355 [UTG19671.1]
GH5+CBM6
  J2O01_01205 [UTG19272.1]
GH13
  J2O01_06910 [UTG20324.1]
  J2O01_14925 [UTG18226.1]
GH16
  J2O01_16305 [UTG18494.1]
GH18
  J2O01_12775 [UTG17823.1]
  J2O01_06850 [UTG20312.1]
  J2O01_04840 [UTG19949.1]
  J2O01_15840 [UTG18407.1]
  J2O01_12770 [UTG17822.1]
GH18+CE4+GT2
  J2O01_00995 [UTG19234.1]
GH19
  J2O01_12600 [UTG17789.1]
  J2O01_18765 [UTG18948.1]
GH20
  J2O01_01360 [UTG19297.1]
  J2O01_14745 [UTG18193.1]
  J2O01_16730 [UTG18574.1]
  J2O01_10720 [UTG17438.1]
GH23
  J2O01_16185 [UTG20908.1]
GH25
  J2O01_12240 [UTG17720.1]
GH27
  J2O01_15875 [UTG18414.1]
GH29
  J2O01_02130 [UTG19439.1]
  J2O01_03360 [UTG19672.1]
  J2O01_06015 [UTG20160.1]
  J2O01_19075 [UTG19007.1]
  J2O01_09475 [UTG17204.1]
  J2O01_14815 [UTG18205.1]
GH29+CBM32
  J2O01_03470 [UTG19692.1]
GH31+CBM32
  J2O01_18140 [UTG18834.1]
GH35
  J2O01_07305 [UTG20390.1]
GH36
  J2O01_15905 [UTG20906.1]
GH37
  J2O01_01705 [UTG19357.1]
GH43+CBM32
  J2O01_18410 [UTG18885.1]
GH63
  J2O01_18000 [UTG18806.1]
GH65
  J2O01_01760 [UTG19368.1]
GH73
  J2O01_02085 [UTG19431.1]
GH73+CBM50+CBM50
  J2O01_12505 [UTG17773.1]
GH88
  J2O01_15925 [UTG18423.1]
GH89
  J2O01_06425 [UTG20232.1]
GH92
  J2O01_11470 [UTG17574.1]
  J2O01_06440 [UTG20235.1]
  J2O01_17825 [UTG18774.1]
GH95
  J2O01_06805 [UTG20303.1]
  J2O01_12920 [UTG17852.1]
GH97
  J2O01_18005 [UTG18807.1]
  J2O01_08125 [UTG20546.1]
GH109
  J2O01_01940 [UTG19403.1]
GH123
  J2O01_14730 [UTG18190.1]
GH125
  J2O01_17870 [UTG18783.1]
GH130
  J2O01_00085 [UTG19060.1]
  J2O01_00520 [UTG19145.1]
GH144
  J2O01_05825 [UTG20125.1]
GH154
  J2O01_15235 [UTG18288.1]
GH171
  J2O01_13960 [UTG18048.1]
GHnc
  J2O01_07180 [UTG20366.1]
GT1
  J2O01_11165 [UTG17522.1]
GT2
  J2O01_05660 [UTG20098.1]
  J2O01_05685 [UTG20102.1]
  J2O01_15900 [UTG18419.1]
  J2O01_05690 [UTG20103.1]
  J2O01_10740 [UTG17442.1]
  J2O01_10310 [UTG17363.1]
  J2O01_03095 [UTG19623.1]
  J2O01_05670 [UTG20100.1]
  J2O01_02180 [UTG19449.1]
  J2O01_10765 [UTG17447.1]
  J2O01_18645 [UTG18925.1]
  J2O01_04090 [UTG19809.1]
  J2O01_05675 [UTG20101.1]
  J2O01_17930 [UTG18794.1]
  J2O01_10780 [UTG20878.1]
GT4
  J2O01_05650 [UTG20096.1]
  J2O01_06495 (BshA) [UTG20246.1]
  J2O01_02015 [UTG19417.1]
  J2O01_18655 [UTG18927.1]
  J2O01_10770 [UTG17448.1]
  J2O01_05640 [UTG20094.1]
  J2O01_05525 [UTG20073.1]
  J2O01_05635 [UTG20844.1]
  J2O01_05695 [UTG20104.1]
GT5
  J2O01_17885 [UTG18785.1]
  J2O01_05375 (fragment) [UTG20046.1]
GT8
  J2O01_05680 [UTG20845.1]
GT19
  J2O01_11025 (LpxB) [UTG17495.1]
GT28
  J2O01_09870 (MurG) [UTG17280.1]
GT30
  J2O01_10885 [UTG20879.1]
GT32
  J2O01_12290 [UTG17730.1]
  J2O01_04290 [UTG19847.1]
GT35
  J2O01_14710 (GlgP) [UTG18186.1]
GT51
  J2O01_02445 (MtgA) [UTG19501.1]
  J2O01_08935 [UTG20705.1]
GT119
  J2O01_09280 (RodA) [UTG20766.1]
  J2O01_09865 [UTG17279.1]
GT129
  J2O01_05655 [UTG20097.1]
GTnc
  J2O01_05080 [UTG19997.1]
PL8
  J2O01_04935 [UTG19968.1]
  J2O01_04930 [UTG19967.1]
PL35
  J2O01_04910 [UTG19963.1]
CE11
  J2O01_03675 [UTG19733.1]
CE14
  J2O01_10935 (Bshb1) [UTG17479.1]
CBM13
  J2O01_17525 [UTG18717.1]
CBM20+CBM20+GH77
  J2O01_11155 [UTG17520.1]
CBM32
  J2O01_16645 [UTG18558.1]
CBM48+GH13
  J2O01_17880 (GlgB) [UTG20928.1]
CBM50+CBM50+CBM50+CBM50
  J2O01_08015 [UTG20526.1]